Nitrogen metabolism - Pseudomonas vanderleydeniana
KEGG pathway pvw00910
Organism: Pseudomonas vanderleydeniana (Prokaryotes > Bacteria > other Gammaproteobacteria > Pseudomonas)
Projected from a reference pathway through KEGG orthologs, so not all of it need apply to this organism.
Class: Metabolism > Energy metabolism

[Reactions]
  Nitrite => Nitric oxide. Nitric oxide + H2O + Ferricytochrome c <=> Nitrite + Ferrocytochrome c + H+ (R00783, EC 1.7.2.1). Catalysed by nitrite reductase (NO-forming) / hydroxylamine reductase: HU752_019035.
  Nitrite => Nitric oxide. Nitric oxide + H2O + Oxidized azurin <=> Nitrite + Reduced azurin + H+ (R00785, EC 1.7.2.1). Catalysed by nitrite reductase (NO-forming) / hydroxylamine reductase: HU752_019035.
  Nitrite => Ammonia. Ammonia + 3 NAD+ + 2 H2O <=> Nitrite + 3 NADH + 3 H+ (R00787, EC 1.7.1.15). Catalysed by nitrite reductase (NADH) large subunit: nirB (HU752_016405); nitrite reductase (NADH) small subunit: nirD (HU752_016400).
  Carbamoyl phosphate => Carbamate. ATP + Carbamate <=> ADP + Carbamoyl phosphate (R01395, EC 2.7.2.2). Catalysed by carbamate kinase: arcC (HU752_007270).
  Ammonia => L-Glutamine. ATP + L-Glutamate + Ammonia <=> ADP + Orthophosphate + L-Glutamine (R00253, EC 6.3.1.2). Catalysed by glutamine synthetase: HU752_002250, HU752_002260, glnA (HU752_002735), HU752_008510, HU752_013085, glnT (HU752_021855), HU752_022015, HU752_025935.
  L-Glutamate <=> Ammonia. L-Glutamate + NAD+ + H2O <=> 2-Oxoglutarate + Ammonia + NADH + H+ (R00243, EC 1.4.1.2). Catalysed by glutamate dehydrogenase: HU752_011235.
  L-Glutamate <=> Ammonia. L-Glutamate + NADP+ + H2O <=> 2-Oxoglutarate + Ammonia + NADPH + H+ (R00248, EC 1.4.1.13, 1.4.1.4). Catalysed by glutamate dehydrogenase (NADP+): gdhA (HU752_005085); glutamate synthase (NADPH) large chain: gltB (HU752_003060); glutamate synthase (NADPH) small chain: HU752_003065.
  L-Glutamine => L-Glutamate. 2 L-Glutamate + NADP+ <=> L-Glutamine + 2-Oxoglutarate + NADPH + H+ (R00114, EC 1.4.1.13). Catalysed by glutamate synthase (NADPH) large chain: gltB; glutamate synthase (NADPH) small chain: HU752_003065.
  CO2 => HCO3-. HCO3- + H+ <=> CO2 + H2O (R10092, EC 4.2.1.1). Catalysed by carbonic anhydrase: HU752_001320, HU752_018750, can (HU752_028395).
  HCO3- + Cyanate => Carbamate. Cyanate + H+ + HCO3- <=> CO2 + Carbamate (R03546, EC 4.2.1.104). Catalysed by cyanate lyase: cynS (HU752_018755).
  Hydroxylamine => Ammonia. Ammonia + NAD+ + H2O <=> Hydroxylamine + NADH + H+ (R00143, EC 1.7.99.1). Catalysed by nitrite reductase (NO-forming) / hydroxylamine reductase: HU752_019035.
  2-Nitropropane => Nitrite. Ethylnitronate + Oxygen + Reduced FMN <=> Acetaldehyde + Nitrite + FMN + H2O (R00025, EC 1.13.12.16). Catalysed by nitronate monooxygenase: HU752_012940, HU752_021625, HU752_029550.
  Nitrile => Ammonia. Nitrile + 2 H2O <=> Carboxylate + Ammonia (R00540, EC 3.5.5.1). Catalysed by nitrilase: HU752_023135.

[Other genes on the map]
  HU752_024865: NarK/NasA family nitrate transporter [K02575]
